A KEGG organism pathway
Organism: Sphingobacterium cellulitidis (Prokaryotes > Bacteria > Bacteroidota > Sphingobacterium)
Projected from a reference pathway through KEGG orthologs, so not all of it need apply to this organism.
Only part of this genome's gene assignments is listed here.

## Reactions
Sulfate <=> Adenylyl sulfate. ATP + Sulfate <=> Diphosphate + Adenylyl sulfate (R00529, EC 2.7.7.4). Catalysed by sulfate adenylyltransferase subunit 2: cysD (ACF3OC_10315).

The pathway described above: Sulfur metabolism - Sphingobacterium cellulitidis
KEGG pathway scel00920
Class: Metabolism > Energy metabolism
